Polypeptide chain elongation in Ustilago bromivora

Class: Protein biosynthesis. Proteins placed by automatic annotation (unreviewed entries).

Member. Genes: UBRO2_00844 (A0A1K0H7Q5)
  ATP + H2O = ADP + phosphate + H(+) [RHEA:13065]
Other members. Genes: MEF1 (UBRO2_00959, A0A1K0FWA6)
